Polypeptide chain elongation in Mycolicibacterium grossiae

Class: Protein biosynthesis. Proteins placed by automatic annotation (unreviewed entries).

Other members. Genes: efp (BEL07_15270, A0A1E8Q447)
